Organism: Carpinus fangiana
Source: MapMan bin assignment (PLAZA 5.0)

Component prohibitin (1):
Cfa007271

MapMan bin: Protein homeostasis > proteolysis > metallopeptidase activities > FtsH endopeptidase activities > FtsH mitochondrial protease complexes > FtsH3/10 matrix-AAA protease heterodimers
Identifier: 19.4.5.8.1.2
Parent bin: Protein homeostasis > proteolysis > metallopeptidase activities > FtsH endopeptidase activities > FtsH mitochondrial protease complexes
Child terms with annotated genes: Protein homeostasis > proteolysis > metallopeptidase activities > FtsH endopeptidase activities > FtsH mitochondrial protease complexes > FtsH3/10 matrix-AAA protease heterodimers > component prohibitin (1)
